Organism: Methylophaga nitratireducenticrescens. Proteins placed by automatic annotation (unreviewed entries).

Sub-pathway: phenylpyruvate from prephenate
Step 1 of 1: prephenate dehydratase (EC 4.2.1.51); chorismate mutase (EC 5.4.99.5). Genes: Q7A_2096 (I1XKJ1)
  prephenate + H(+) = 3-phenylpyruvate + CO2 + H2O [RHEA:21648]
  chorismate = prephenate [RHEA:13897]

Pathway: L-phenylalanine biosynthesis (amino-acid biosynthesis) in Methylophaga nitratireducenticrescens.
